MapMan bin: Protein modification > phosphorylation > protein aspartate phosphatase superfamily > FCP phosphatase families > subcluster I phosphatase
Species: Tarenaya hassleriana
Database: MapMan bin assignment (PLAZA 5.0)
Identifier: 18.4.26.1.7
Parent bin: Protein modification > phosphorylation > protein aspartate phosphatase superfamily > FCP phosphatase families

Genes assigned to this bin (4):
- THA.LOC104823469
- THA.LOC104823468
- THA.LOC104812110
- THA.LOC104805516
